Glutathione biosynthesis in Lacticaseibacillus brantae DSM 23927

Class: Sulfur metabolism. Proteins placed by automatic annotation (unreviewed entries).

Sub-pathway: glutathione from L-cysteine and L-glutamate
Step 1 of 2: glutamate--cysteine ligase (EC 6.3.2.2). Genes: FC34_GL000628 (A0A0R2B4P6)
  L-cysteine + L-glutamate + ATP = gamma-L-glutamyl-L-cysteine + ADP + phosphate + H(+) [RHEA:13285]
